CTP biosynthesis via salvage pathway in Suricata suricatta

Class: Pyrimidine metabolism. Proteins placed by automatic annotation (unreviewed entries).

Sub-pathway: CTP from cytidine
Step 1 of 3: uridine/cytidine kinase (EC 2.7.1.48). Genes: UCKL1 (A0A673UPW0), UCK1 (A0A673VS79)
  uridine + ATP = UMP + ADP + H(+) [RHEA:16825]
  cytidine + ATP = CMP + ADP + H(+) [RHEA:24674]
Step 1 of 3: uridine/cytidine kinase (EC 2.7.1.48). Genes: UCK2 (A0A673TFU4), UCKL1 (A0A673V274)
  cytidine + ATP = CMP + ADP + H(+) [RHEA:24674]
  uridine + ATP = UMP + ADP + H(+) [RHEA:16825]

Not placed at a step:
Other members. Genes: UCK2 (A0A673TT73), ENSSSUG00005015453.1 (A0A673UH88)
